L-methionine biosynthesis via de novo pathway in Canis lupus familiaris

Class: Amino-acid biosynthesis. Proteins placed by automatic annotation (unreviewed entries).

Sub-pathway: L-methionine from L-homocysteine (BhmT route)
Step 1 of 1: betaine--homocysteine S-methyltransferase (EC 2.1.1.5). Genes: BHMT (A0A8I3MUM0), BHMT2 (A0A8I3N8E6)
  L-homocysteine + glycine betaine = N,N-dimethylglycine + L-methionine [RHEA:22336]

Sub-pathway: L-methionine from L-homocysteine (MetH route)
Step 1 of 1: methionine synthase (EC 2.1.1.13). Genes: MTR (A0A8I3MG95)
  (6S)-5-methyl-5,6,7,8-tetrahydrofolate + L-homocysteine = (6S)-5,6,7,8-tetrahydrofolate + L-methionine [RHEA:11172]

Not placed at a step:
Other members. Genes: BHMT2 (A0A8I3N663)
